Organism: Anaerotruncus colihominis VE303-02, genome GCF_023008305.1 (Clostridia); 8 of 12 orthologous groups of one pathway present.

- ArgJ, Glutamate N-acetyltransferase (ornithine transacetylase) (COG1364; EC 2.3.1.1;EC 2.3.1.35): K5I23_RS07670 (WP_006873327.1, 406 aa)
- ArgB, N-acetylglutamate kinase (COG0548; EC 2.7.2.8): K5I23_RS07675 (WP_006873326.1, 287 aa)
- ArgC, N-acetyl-gamma-glutamylphosphate reductase (COG0002; EC 1.2.1.38): K5I23_RS07665 (WP_034551171.1, 346 aa)
- ArgD, Acetylornithine aminotransferase (COG4992; EC 2.6.1.11;EC 2.6.1.17): K5I23_RS07680 (WP_195464041.1, 388 aa)
- ArgE, Acetylornithine deacetylase (COG0624; EC 3.5.1.16): K5I23_RS00640 (WP_024730648.1, 421 aa), K5I23_RS02885 (WP_148355082.1, 397 aa), K5I23_RS03670 (WP_006873807.1, 393 aa), K5I23_RS08490 (WP_006876738.1, 393 aa), K5I23_RS09905 (WP_024729694.1, 412 aa)
- ArgF, Ornithine carbamoyltransferase (COG0078; EC 2.1.3.3): K5I23_RS02880 (WP_024730855.1, 398 aa), K5I23_RS07685 (WP_006873324.1, 306 aa)
- ArgG, Argininosuccinate synthase (COG0137; EC 6.3.4.5): K5I23_RS07655 (WP_242648639.1, 408 aa)
- ArgH, Argininosuccinate lyase (COG0165; EC 4.3.2.1): K5I23_RS07660 (WP_024729467.1, 466 aa)
Not found in this genome: ArgA (COG1246), ArgD (COG0160), CarA (COG0505), CarB (COG0458)

Pathway or system: Arginine biosynthesis.
